EMBL GEMs Moraxella cuniculi DSM 21768: genome-scale metabolic model of Moraxella cuniculi DSM 21768
Built automatically with CarveMe from the RefSeq genome (Machado et al. 2018, PMID 30192979).

The model has 1439 reactions, 1086 metabolites and 542 genes. Metabolites by compartment: cytosol 692, periplasm 238, extracellular space 156.
The model file names no subsystems; reactions are grouped by the subsystem or pathway that their identifiers have in BiGG, VMH, KEGG or MetaCyc, so a group may be only a fragment of its pathway.

Subsystems (reactions, genes):
- Exchange and demand reactions: 158, 0
- Glycerophospholipid metabolism: 150, 11
- Transport, Inner Membrane: 131, 42
- Transport, Outer Membrane Porin: 122, 5
- Cell Envelope Biosynthesis: 113, 30
- Cofactor and Prosthetic Group Biosynthesis: 111, 94
- Nucleotide Salvage Pathway: 55, 27
- Membrane Lipid Metabolism: 53, 17
- Transport: 31, 30
- Alternate Carbon Metabolism: 30, 22
- Murein Recycling: 28, 21
- Inorganic Ion Transport and Metabolism: 28, 21
- Arginine and proline metabolism: 25, 21
- Oxidative Phosphorylation: 25, 41
- Purine and Pyrimidine Biosynthesis: 23, 19
- Transport, extracellular: 22, 10
- Tyrosine, Tryptophan, and Phenylalanine Metabolism: 19, 17
- Lipopolysaccharide Biosynthesis / Recycling: 19, 14
- Valine, leucine, and isoleucine metabolism: 15, 11
- Transport, Outer Membrane: 14, 3
- Histidine metabolism: 14, 13
- Citric Acid Cycle: 13, 16
- Glycolysis / Gluconeogenesis: 13, 17
- Lysine metabolism: 12, 3
- Methionine Metabolism: 12, 10
- Folate Metabolism: 12, 13
- Threonine and Lysine Metabolism: 12, 14
- Cysteine Metabolism: 11, 13
- Reactions with no subsystem: 11, 6
- PHAs Metabolism: 10, 1
- Glycine and Serine Metabolism: 9, 8
- Murein Biosynthesis: 8, 5
- Aromatic Compounds Degradation, B Ketoadipate pathway: 7, 10
- Alanine and Aspartate Metabolism: 7, 6
- 4 hydroxyphenylacetate catabolism: 6, 1
- Pentose phosphate pathway: 6, 5
- Anaplerotic Reactions: 5, 5
- NAD Metabolism: 5, 2
- Pyruvate metabolism: 4, 4
- Amino acids and related molecules: 4, 2
- Fatty Acid Metabolism: 4, 1
- Glutamate metabolism: 4, 3
- Methylglyoxal Metabolism: 4, 3
- Vitamins and Cofactor Biosynthesis: 4, 2
- TCA cycle: 3, 3
- Carbohydrates and related molecules: 3, 1
- Amino Acid Metabolism: 3, 4
- Folate biosynthesis: 3, 2
- Glycine, serine, alanine, and threonine metabolism: 3, 3
- Nitrogen metabolism: 2, 1
- Tyrosine metabolism: 2, 1
- Nucleotide Metabolism: 2, 1
- Sulfur metabolism: 2, 2
- Glycine, serine and threonine metabolism: 2, 2
- Alternate Carbon and Nitrogen source, Amines and Polyamines Metabolism: 2, 1
- Aromatic Compound degradation: 2, 0
- Purine metabolism: 2, 0
- Pyrimidine metabolism: 2, 2
- Riboflavin metabolism: 2, 3
- Galactose metabolism: 2, 0
- Oxidoreduction of electron transfer metabolites: 2, 14
- Biomass and maintenance functions: 2, 3
- Gluconeogenesis: 2, 2
- Respiration: 2, 2
- Benzoate degradation: 1, 1
- Urea cycle and metabolism of amino groups: 1, 1
- Aminosugars metabolism: 1, 0
- Thiamine metabolism: 1, 0
- IMP Biosynthesis: 1, 2
- Redox Metabolism: 1, 1
- Other Amino Acid Metabolism: 1, 0
- Transport, ABC system: 1, 0
- Phosphate and sulfur: 1, 0
- Energy Metabolism: 1, 0
- Membrane bioenergetics: 1, 1
- Glyoxylate and dicarboxylate metabolism: 1, 2
- Glycerolipid metabolism: 1, 2
- Butanoate metabolism: 1, 1
- Fructose and mannose metabolism: 1, 1
- Polyprenyl Metabolism: 1, 1
- Wood Ljungadhl Pathway: 1, 0
- Other: 1, 0
- Nitrite metabolism: 1, 1
- Vitamin B6 metabolism: 1, 1
- Pyridoxine Metabolism: 1, 1
- Nucleotides: 1, 2
- Alanine, aspartate and glutamate metabolism: 1, 1
- Cofactor and Prosthetic Group Metabolism: 1, 2
- Tryptophan metabolism: 1, 1

Biomass reaction Biomass reaction: 0.000215957 10-Formyltetrahydrofolate + 0.497466 L-Alanine + 0.000215957 S-Adenosyl-L-methionine + 0.286451 L-Arginine + 0.233442 L-Asparagine + 0.233442 L-Aspartate + 52.4155 ATP + 0.00504062 Calcium + 0.00504062 Chloride + 0.000557809 Coenzyme A + 9.68419e-05 Co2+ + 0.129292 CTP + 0.000686609 Cu2+ + 0.0886878 L-Cysteine + 0.0253397 DATP + 0.0261638 DCTP + 0.0261638 DGTP + 0.0253397 DTTP + 0.000215957 Flavin adenine dinucleotide oxidized + 0.00650293 Fe2+ + 0.00756142 Fe3+ + 0.254849 L-Glutamine + 0.254849 L-Glutamate + 0.59329 Glycine + 0.208303 GTP + 47.0666 H2O + 0.0917461 L-Histidine + 0.281354 L-Isoleucine + 0.189029 Potassium + 0.436303 L-Leucine + 0.332324 L-Lysine + 0.148832 L-Methionine + 0.00840103 Magnesium + 0.000215957 5,10-Methylenetetrahydrofolate + 0.000669178 Mn2+ + 9.68419e-05 Menaquinol 8 + 0.00177318 Nicotinamide adenine dinucleotide + 0.000432883 Nicotinamide adenine dinucleotide phosphate + 0.179414 L-Phenylalanine + 0.214074 L-Proline + 0.000215957 Pyridoxal 5'-phosphate + 0.000215957 Riboflavin + 0.208977 L-Serine + 0.004201 Sulfate + 0.000215957 5,6,7,8-Tetrahydrofolate + 0.000215957 Thiamine diphosphate + 0.245675 L-Threonine + 0.0550478 L-Tryptophan + 0.133541 L-Tyrosine + 0.0968419 Undecaprenyl-diphospho-N-acetylmuramoyl-(N-acetylglucosamine)-L-ala-D-glu-meso-2,6-diaminopimeloyl-D-ala-D-ala + 0.139553 UTP + 0.409798 L-Valine + 0.000330231 Zinc => 52.2462 ADP + 52.2462 H+ + 52.242 Phosphate + 0.749462 Diphosphate